Polypeptide chain elongation in Aureibacillus halotolerans

Class: Protein biosynthesis. Proteins placed by automatic annotation (unreviewed entries).

Other members. Genes: efp (EV213_103236, A0A4V3D5W3)
